CTP biosynthesis via de novo pathway in Pseudomonas reidholzensis

Class: Pyrimidine metabolism. Proteins placed by automatic annotation (unreviewed entries).

Sub-pathway: UDP from UMP (UMPK route)
Step 1 of 1: UMP kinase (EC 2.7.4.22). Genes: pyrH (CCOS865_04449, A0A383RZT4)
  UMP + ATP = UDP + ADP [RHEA:24400]

Sub-pathway: CTP from UDP
Step 2 of 2: CTP synthase (glutamine hydrolyzing) (EC 6.3.4.2). Genes: pyrG (CCOS865_04433, A0A383S0I5)
  UTP + L-glutamine + ATP + H2O = CTP + L-glutamate + ADP + phosphate + 2 H(+) [RHEA:26426]
  UTP + NH4(+) + ATP = CTP + ADP + phosphate + 2 H(+) [RHEA:16597]
  L-glutamine + H2O = L-glutamate + NH4(+) [RHEA:15889]
